# XPO4
Organism: Homo sapiens
Evidence: text mining, prediction, high-throughput screens or automatic expansion of pathway diagrams; not curated as such by hand
Identifier: Q9C0E2
Protein name: Exportin-4

Text-mined or predicted regulation:
1. Transcription factors without a cited paper, each regulates transcription of XPO4: CEBPA, CTCF, E2F4, ETS1, FOS, FOXA1, GATA2, GATA3, MITF, PRDM14, SPI1, STAT1, TFAP2C [PAZAR, DoRothEA confidence D]; EP300, FOSL2, MAFK [ENCODE-distal]